A KEGG organism pathway
Organism: Microcystis panniformis (Prokaryotes > Bacteria > Cyanobacteriota > Microcystis)
Projected from a reference pathway through KEGG orthologs, so not all of it need apply to this organism.

[Reaction sequence 1 (genes listed for only part of it)]
(1) Sulfur-carrier protein => Adenylyl-[sulfur-carrier protein]. Reaction R07459. No gene is listed for this step.
(2) Adenylyl-[sulfur-carrier protein] => Thiocarboxy-[sulfur-carrier protein]. Reaction R07461. No gene is listed for this step.
(3) New starting compound: Glycine => Iminoglycine. Glycine + Oxygen <=> Iminoglycine + Hydrogen peroxide (R07463, EC 1.4.3.19). Catalysed by glycine oxidase: VL20_1710.
(4) 1-Deoxy-D-xylulose 5-phosphate + Iminoglycine + Thiocarboxy-[sulfur-carrier protein] => 2-[(2R,5Z)-2-Carboxy-4-methylthiazol-5(2H)-ylidene]ethyl phosphate. 1-Deoxy-D-xylulose 5-phosphate + Iminoglycine + Thiocarboxy-[sulfur-carrier protein] <=> 2-[(2R,5Z)-2-Carboxy-4-methylthiazol-5(2H)-ylidene]ethyl phosphate + Sulfur-carrier protein + 2 H2O (R10247, EC 2.8.1.10). Catalysed by thiazole synthase: VL20_4129.
(5) 2-[(2R,5Z)-2-Carboxy-4-methylthiazol-5(2H)-ylidene]ethyl phosphate => 2-(2-Carboxy-4-methylthiazol-5-yl)ethyl phosphate. Reaction R09977. No gene is listed for this step.
(6) New starting compound: Aminoimidazole ribotide => 4-Amino-2-methyl-5-(phosphooxymethyl)pyrimidine. Aminoimidazole ribotide + S-Adenosyl-L-methionine <=> 4-Amino-2-methyl-5-(phosphooxymethyl)pyrimidine + 5'-Deoxyadenosine + L-Methionine + Formate + CO (R03472, EC 4.1.99.17). Catalysed by phosphomethylpyrimidine synthase: VL20_2656.
(7) 4-Amino-2-methyl-5-(phosphooxymethyl)pyrimidine => 4-Amino-5-hydroxymethyl-2-methylpyrimidine diphosphate. ATP + 4-Amino-2-methyl-5-(phosphooxymethyl)pyrimidine <=> ADP + 4-Amino-5-hydroxymethyl-2-methylpyrimidine diphosphate (R04509, EC 2.7.4.7). Catalysed by hydroxymethylpyrimidine/phosphomethylpyrimidine kinase: VL20_4283.
(8) 4-Amino-5-hydroxymethyl-2-methylpyrimidine diphosphate + 2-(2-Carboxy-4-methylthiazol-5-yl)ethyl phosphate => Thiamin monophosphate. 4-Amino-5-hydroxymethyl-2-methylpyrimidine diphosphate + 2-(2-Carboxy-4-methylthiazol-5-yl)ethyl phosphate <=> Thiamin monophosphate + Diphosphate + CO2 (R10712, EC 2.5.1.3). Catalysed by thiamine-phosphate pyrophosphorylase: VL20_2743.
(9) Thiamin monophosphate => Thiamin diphosphate. Reaction R00617. No gene is listed for this step.

[Reaction sequence 2 (genes listed for only part of it)]
(1) 5-(2-Hydroxyethyl)-4-methylthiazole => 4-Methyl-5-(2-phosphooxyethyl)thiazole. Reaction R04448. No gene is listed for this step.
(2) New starting compound: 4-Amino-5-hydroxymethyl-2-methylpyrimidine => 4-Amino-2-methyl-5-(phosphooxymethyl)pyrimidine. ATP + 4-Amino-5-hydroxymethyl-2-methylpyrimidine <=> ADP + 4-Amino-2-methyl-5-(phosphooxymethyl)pyrimidine (R03471, EC 2.7.1.49). Catalysed by hydroxymethylpyrimidine/phosphomethylpyrimidine kinase: VL20_4283.
(3) 4-Amino-2-methyl-5-(phosphooxymethyl)pyrimidine => 4-Amino-5-hydroxymethyl-2-methylpyrimidine diphosphate. Reaction R04509 (VL20_4283), as in step 7 of reaction sequence 1.
(4) 4-Amino-5-hydroxymethyl-2-methylpyrimidine diphosphate + 4-Methyl-5-(2-phosphooxyethyl)thiazole => Thiamin monophosphate. 4-Amino-5-hydroxymethyl-2-methylpyrimidine diphosphate + 4-Methyl-5-(2-phosphooxyethyl)thiazole <=> Diphosphate + Thiamin monophosphate (R03223, EC 2.5.1.3). Catalysed by thiamine-phosphate pyrophosphorylase: VL20_2743.

[Further reactions]
- Thiamin monophosphate => Thiamine. Thiamin monophosphate + H2O <=> Thiamine + Orthophosphate (R02135, EC 3.1.3.100). Catalysed by ribosome biogenesis GTPase / thiamine phosphate phosphatase: VL20_2778.
- Thiamin diphosphate => Thiamin monophosphate. Thiamin diphosphate + H2O <=> Thiamin monophosphate + Orthophosphate (R00615, EC 3.6.1.-). Catalysed by ribosome biogenesis GTPase / thiamine phosphate phosphatase: VL20_2778.
- Thiamin diphosphate => Thiamin triphosphate. Thiamin diphosphate + ADP <=> Thiamin triphosphate + AMP (R11319, EC 2.7.4.3). Catalysed by adenylate kinase: VL20_981.
- Thiamine => 4-Amino-5-hydroxymethyl-2-methylpyrimidine + 5-(2-Hydroxyethyl)-4-methylthiazole. Thiamine + H2O <=> 4-Amino-5-hydroxymethyl-2-methylpyrimidine + 5-(2-Hydroxyethyl)-4-methylthiazole + H+ (R02133, EC 3.5.99.2). Catalysed by thiaminase (transcriptional activator TenA): VL20_3400.
- 4-Amino-5-aminomethyl-2-methylpyrimidine => 4-Amino-5-hydroxymethyl-2-methylpyrimidine. 4-Amino-5-aminomethyl-2-methylpyrimidine + H2O <=> 4-Amino-5-hydroxymethyl-2-methylpyrimidine + Ammonia (R09993, EC 3.5.99.2). Catalysed by thiaminase (transcriptional activator TenA): VL20_3400.
- D-Glyceraldehyde 3-phosphate + Pyruvate => 1-Deoxy-D-xylulose 5-phosphate. Pyruvate + D-Glyceraldehyde 3-phosphate <=> 1-Deoxy-D-xylulose 5-phosphate + CO2 (R05636, EC 2.2.1.7). Catalysed by 1-deoxy-D-xylulose-5-phosphate synthase: VL20_2102.
- [Enzyme]-cysteine + L-Cysteine => [Enzyme]-S-sulfanylcysteine. [Enzyme]-cysteine + L-Cysteine <=> [Enzyme]-S-sulfanylcysteine + L-Alanine (R07460, EC 2.8.1.7). Catalysed by cysteine desulfurase: VL20_4120, VL20_1392.

Name of this pathway: Thiamine metabolism - Microcystis panniformis
KEGG pathway mpk00730
Class: Metabolism > Metabolism of cofactors and vitamins
